MIRBASE_MIR8672
Gossypium raimondii, PlantGSEA

Predicted targets of miR8672

Genes (27):
- Gorai.001G269600
- Gorai.003G057400
- Gorai.004G238900
- Gorai.005G187800
- Gorai.006G050200
- Gorai.006G078900
- Gorai.007G103800
- Gorai.007G130600
- Gorai.007G202700
- Gorai.007G342200
- Gorai.007G353100
- Gorai.008G016100
- Gorai.008G090100
- Gorai.008G111100
- Gorai.008G161500
- Gorai.008G213200
- Gorai.009G052600
- Gorai.009G343100
- Gorai.010G104200
- Gorai.010G113400
- Gorai.011G001400
- Gorai.011G217800
- Gorai.011G229600
- Gorai.011G246200
- Gorai.013G147300
- Gorai.013G216200
- Gorai.013G219500
